MapMan bin: Nucleotide metabolism > pyrimidines > de novo biosynthesis > dihydroorotase
Species: Secale cereale
Database: MapMan bin assignment (PLAZA 5.0)
Identifier: 6.2.1.3
Parent bin: Nucleotide metabolism > pyrimidines > de novo biosynthesis

Genes assigned to this bin (1):
- GWHGASIY015785
